Organism: Durio zibethinus
Source: MapMan bin assignment (PLAZA 5.0)

Aspartate oxidase (2):
Duzib147G1267, Duzib264G1210

Quinolinate synthase (1):
Duzib205G0335

Quinolinate phosphoribosyl transferase (2):
Duzib248G1474, Duzib248G1582

MapMan bin: Coenzyme metabolism > NAD/NADP biosynthesis > de-novo pathway
Identifier: 7.9.1
Parent bin: Coenzyme metabolism > NAD/NADP biosynthesis
Child terms with annotated genes: Coenzyme metabolism > NAD/NADP biosynthesis > de-novo pathway > aspartate oxidase (2); Coenzyme metabolism > NAD/NADP biosynthesis > de-novo pathway > quinolinate synthase (1); Coenzyme metabolism > NAD/NADP biosynthesis > de-novo pathway > quinolinate phosphoribosyl transferase (2)
